Photosynthesis > calvin cycle > ribulose-1,5-bisphosphat carboxylase/oxygenase (RuBisCo) activity > RuBisCo heterodimer > small subunit
Tripterygium wilfordii, MapMan bin assignment (PLAZA 5.0)

Identifier: 1.2.1.1.2
Parent bin: Photosynthesis > calvin cycle > ribulose-1,5-bisphosphat carboxylase/oxygenase (RuBisCo) activity > RuBisCo heterodimer

Genes assigned to this bin (3):
- TWI77G0921
- TWI53G1994
- TWI32G1034
